One subsystem of EMBL GEMs Stenotrophomonas daejeonensis JCM 16244, a genome-scale metabolic model of Stenotrophomonas daejeonensis JCM 16244: 3 reactions and 1 gene.
The model file names no subsystems; reactions are grouped by the subsystem or pathway that their identifiers have in BiGG, VMH, KEGG or MetaCyc, so a group may be only a fragment of its pathway.

1. Mannase
   H2O + Mannotetraose -> D-Mannose + Mannotriose (beta-1,4)  (cytosol)
   Genes: WP_057640205.1

2. Mannase
   H2O + Mannotriose (beta-1,4) -> D-Mannose + Mannobiose (beta-1,4)  (cytosol)
   Genes: WP_057640205.1

3. Mannase
   H2O + Mannobiose (beta-1,4) -> 2 D-Mannose  (cytosol)
   Genes: WP_057640205.1

Subsystem: Mannan Metabolism